AGORA2 Pantoea agglomerans 4: Transport, periplasmatic (part 2 of 2)
Organism: Pantoea agglomerans 4
369 reactions.
Reactions are grouped by the subsystem they have in other AGORA2 strains.

184. Glycyl-L-methionine transport via ABC system, periplasmatic
   ATP [cytoplasm] + Glycyl-L-methionine [periplasm] + Water [cytoplasm] -> ADP [cytoplasm] + Glycyl-L-methionine [cytoplasm] + proton [cytoplasm] + hydrogenphosphate [cytoplasm]

185. Glycylphenylalanine diffusion extracellular to periplasm
   Glycylphenylalanine [extracellular] <-> Glycylphenylalanine [periplasm]

186. Glycyl-L-phenylalanine transport via ABC system, periplasmatic
   ATP [cytoplasm] + Glycylphenylalanine [periplasm] + Water [cytoplasm] -> ADP [cytoplasm] + Glycylphenylalanine [cytoplasm] + proton [cytoplasm] + hydrogenphosphate [cytoplasm]

187. Glycylproline diffusion extracellular to periplasm
   Glycylproline [extracellular] <-> Glycylproline [periplasm]

188. Glycyl-L-proline transport via ABC system, periplasmatic
   ATP [cytoplasm] + Glycylproline [periplasm] + Water [cytoplasm] -> ADP [cytoplasm] + Glycylproline [cytoplasm] + proton [cytoplasm] + hydrogenphosphate [cytoplasm]

189. Glycyl-L-tyrosine diffusion extracellular to periplasm
   Glycyl-L-tyrosine [extracellular] <-> Glycyl-L-tyrosine [periplasm]

190. Glycyl-L-tyrosine transport via ABC system, periplasmatic
   ATP [cytoplasm] + Glycyl-L-tyrosine [periplasm] + Water [cytoplasm] -> ADP [cytoplasm] + Glycyl-L-tyrosine [cytoplasm] + proton [cytoplasm] + hydrogenphosphate [cytoplasm]

191. Glycine diffusion extracellular to periplasm
   Glycine [extracellular] <-> Glycine [periplasm]

192. Glycine Reversible Transport via Proton Symport, periplasmatic
   Glycine [periplasm] + proton [periplasm] <-> Glycine [cytoplasm] + proton [cytoplasm]

193. Guanosine diffusion extracellular to periplasm
   Guanosine [extracellular] <-> Guanosine [periplasm]

194. Guanosine Transport in via Proton Symport Reversible, periplasmatic
   Guanosine [periplasm] + proton [periplasm] <-> Guanosine [cytoplasm] + proton [cytoplasm]

195. Water diffusion extracellular to periplasm
   Water [extracellular] <-> Water [periplasm]

196. H2O Transport via Diffusion, periplasmatic
   Water [periplasm] <-> Water [cytoplasm]

197. Hexadecanoate (n-C16:0) diffusion extracellular to periplasm
   Hexadecanoate (n-C16:0) [extracellular] <-> Hexadecanoate (n-C16:0) [periplasm]

198. Hexadecanoate transport via proton symport, periplasmatic
   proton [periplasm] + Hexadecanoate (n-C16:0) [periplasm] -> proton [cytoplasm] + Hexadecanoate (n-C16:0) [cytoplasm]

199. hexanesulfonate diffusion extracellular to periplasm
   hexanesulfonate [extracellular] <-> hexanesulfonate [periplasm]

200. hexanesulfonate transport via ABC system, periplasmatic
   ATP [cytoplasm] + Water [cytoplasm] + hexanesulfonate [periplasm] -> ADP [cytoplasm] + proton [cytoplasm] + hexanesulfonate [cytoplasm] + hydrogenphosphate [cytoplasm]

201. Mercury (Hg+2) ABC transporter, periplasmatic
   ATP [cytoplasm] + Water [cytoplasm] + Hg2+ [cytoplasm] -> ADP [cytoplasm] + proton [cytoplasm] + Hg2+ [periplasm] + hydrogenphosphate [cytoplasm]

202. Hg2+ diffusion extracellular to periplasm
   Hg2+ [extracellular] <-> Hg2+ [periplasm]

203. L-histidine diffusion extracellular to periplasm
   L-histidine [extracellular] <-> L-histidine [periplasm]

204. L-histidine transport via ABC system, periplasmatic, EC 3.6.3.21
   ATP [cytoplasm] + Water [cytoplasm] + L-histidine [periplasm] -> ADP [cytoplasm] + proton [cytoplasm] + L-histidine [cytoplasm] + hydrogenphosphate [cytoplasm]

205. Hypoxanthine diffusion extracellular to periplasm
   Hypoxanthine [extracellular] <-> Hypoxanthine [periplasm]

206. Hypoxanthine transport irreversible, periplasmatic
   Hypoxanthine [periplasm] -> Hypoxanthine [cytoplasm]

207. proton diffusion extracellular to periplasm
   proton [extracellular] <-> proton [periplasm]

208. L-isoleucine diffusion extracellular to periplasm
   L-isoleucine [extracellular] <-> L-isoleucine [periplasm]

209. L-isoleucine transport via ABC system, periplasmatic
   ATP [cytoplasm] + Water [cytoplasm] + L-isoleucine [periplasm] -> ADP [cytoplasm] + proton [cytoplasm] + L-isoleucine [cytoplasm] + hydrogenphosphate [cytoplasm]

210. L-isoleucine reversible transport via proton symport, periplasmatic
   proton [periplasm] + L-isoleucine [periplasm] <-> proton [cytoplasm] + L-isoleucine [cytoplasm]

211. myo-inositol diffusion extracellular to periplasm
   myo-inositol [extracellular] <-> myo-inositol [periplasm]

212. Transport of Inositol via Proton Symport, periplasmatic
   proton [periplasm] + myo-inositol [periplasm] <-> proton [cytoplasm] + myo-inositol [cytoplasm]

213. Inosine diffusion extracellular to periplasm
   Inosine [extracellular] <-> Inosine [periplasm]

214. Inosine Transport in via Proton Symport, Reversible, periplasmatic
   proton [periplasm] + Inosine [periplasm] <-> proton [cytoplasm] + Inosine [cytoplasm]

215. Isethionic acid diffusion extracellular to periplasm
   Isethionic acid [extracellular] <-> Isethionic acid [periplasm]

216. isethionate transport via ABC system, periplasmatic
   ATP [cytoplasm] + Water [cytoplasm] + Isethionic acid [periplasm] -> ADP [cytoplasm] + proton [cytoplasm] + Isethionic acid [cytoplasm] + hydrogenphosphate [cytoplasm]

217. potassium diffusion extracellular to periplasm
   potassium [extracellular] <-> potassium [periplasm]

218. potassium transport via uniport reversible (facilitated diffusion), periplasmatic
   potassium [periplasm] <-> potassium [cytoplasm]

219. potassium proton antiporter irreversible, periplasmatic
   proton [periplasm] + potassium [cytoplasm] -> proton [cytoplasm] + potassium [periplasm]

220. D-lactate diffusion extracellular to periplasm
   D-lactate [extracellular] <-> D-lactate [periplasm]

221. D-Lactate Transport via Proton Symport, periplasmatic
   proton [periplasm] + D-lactate [periplasm] <-> proton [cytoplasm] + D-lactate [cytoplasm]

222. L-lactate diffusion extracellular to periplasm
   L-lactate [extracellular] <-> L-lactate [periplasm]

223. L-Lactate Reversible Transport via Proton Symport, periplasmatic
   proton [periplasm] + L-lactate [periplasm] <-> proton [cytoplasm] + L-lactate [cytoplasm]

224. L-cysteate(1-) diffusion extracellular to periplasm
   L-cysteate(1-) [extracellular] <-> L-cysteate(1-) [periplasm]

225. L-cysteate transport via ABC system, periplasmatic
   L-cysteate(1-) [periplasm] + ATP [cytoplasm] + Water [cytoplasm] -> L-cysteate(1-) [cytoplasm] + ADP [cytoplasm] + proton [cytoplasm] + hydrogenphosphate [cytoplasm]

226. L-leucine diffusion extracellular to periplasm
   L-leucine [extracellular] <-> L-leucine [periplasm]

227. L-leucine transport via ABC system, periplasmatic
   ATP [cytoplasm] + Water [cytoplasm] + L-leucine [periplasm] -> ADP [cytoplasm] + proton [cytoplasm] + L-leucine [cytoplasm] + hydrogenphosphate [cytoplasm]

228. L-leucine reversible transport via proton symport, periplasmatic
   proton [periplasm] + L-leucine [periplasm] <-> proton [cytoplasm] + L-leucine [cytoplasm]

229. L-lysine diffusion extracellular to periplasm
   L-lysine [extracellular] <-> L-lysine [periplasm]

230. L-lysine transport via ABC system, periplasmatic, EC 3.6.3.21
   ATP [cytoplasm] + Water [cytoplasm] + L-lysine [periplasm] -> ADP [cytoplasm] + proton [cytoplasm] + L-lysine [cytoplasm] + hydrogenphosphate [cytoplasm]

231. L-lysine reversible transport via proton symport, periplasmatic
   proton [periplasm] + L-lysine [periplasm] <-> proton [cytoplasm] + L-lysine [cytoplasm]

232. L-lysine transport out via proton antiport (cytoplasm to extracellular), periplasmatic
   proton [periplasm] + L-lysine [cytoplasm] -> proton [cytoplasm] + L-lysine [periplasm]

233. Maltohexaose diffusion extracellular to periplasm
   Maltohexaose [extracellular] <-> Maltohexaose [periplasm]

234. maltohexaose transport via ABC system, periplasmatic
   ATP [cytoplasm] + Water [cytoplasm] + Maltohexaose [periplasm] -> ADP [cytoplasm] + proton [cytoplasm] + Maltohexaose [cytoplasm] + hydrogenphosphate [cytoplasm]

235. maltotriose diffusion extracellular to periplasm
   maltotriose [extracellular] <-> maltotriose [periplasm]

236. Maltotriose transport via ABC system, periplasmatic, EC 3.6.3
   ATP [cytoplasm] + Water [cytoplasm] + maltotriose [periplasm] -> ADP [cytoplasm] + proton [cytoplasm] + maltotriose [cytoplasm] + hydrogenphosphate [cytoplasm]

237. Maltose diffusion extracellular to periplasm
   Maltose [extracellular] <-> Maltose [periplasm]

238. maltose transport via ABC system, periplasmatic, EC 3.6.3.19
   ATP [cytoplasm] + Water [cytoplasm] + Maltose [periplasm] -> ADP [cytoplasm] + proton [cytoplasm] + Maltose [cytoplasm] + hydrogenphosphate [cytoplasm]

239. maltose transport via PEP:Pyr PTS, periplasmatic
   Maltose [periplasm] + Phosphoenolpyruvate [cytoplasm] -> Maltose 6-phosphate [cytoplasm] + Pyruvate [cytoplasm]

240. (S)-malate(2-) diffusion extracellular to periplasm
   L-malate [extracellular] <-> L-malate [periplasm]

241. Malate transport via proton symport (2 H), periplasmatic
   2 proton [periplasm] + L-malate [periplasm] -> 2 proton [cytoplasm] + L-malate [cytoplasm]

242. L-malate reversible transport via proton symport, periplasmatic
   proton [periplasm] + L-malate [periplasm] <-> proton [cytoplasm] + L-malate [cytoplasm]

243. D-Mannose 6-phosphate diffusion extracellular to periplasm
   D-Mannose 6-phosphate [extracellular] <-> D-Mannose 6-phosphate [periplasm]

244. Mannose-6-phosphate transport via phosphate antiport, periplasmatic
   D-Mannose 6-phosphate [periplasm] + 2 hydrogenphosphate [cytoplasm] -> D-Mannose 6-phosphate [cytoplasm] + 2 hydrogenphosphate [periplasm]

245. D-Mannose diffusion extracellular to periplasm
   D-Mannose [extracellular] <-> D-Mannose [periplasm]

246. mannose transport via ABC transporter, periplasmatic
   ATP [cytoplasm] + Water [cytoplasm] + D-Mannose [periplasm] -> ADP [cytoplasm] + proton [cytoplasm] + D-Mannose [cytoplasm] + hydrogenphosphate [cytoplasm]

247. D-mannose transport via PEP:Pyr PTS, periplasmatic
   D-Mannose [periplasm] + Phosphoenolpyruvate [cytoplasm] -> D-Mannose 6-phosphate [cytoplasm] + Pyruvate [cytoplasm]

248. L-methionyl-L-alanine diffusion extracellular to periplasm
   L-methionyl-L-alanine [extracellular] <-> L-methionyl-L-alanine [periplasm]

249. L-methionyl-L-alanine transport via ABC system, periplasmatic
   ATP [cytoplasm] + Water [cytoplasm] + L-methionyl-L-alanine [periplasm] -> ADP [cytoplasm] + proton [cytoplasm] + L-methionyl-L-alanine [cytoplasm] + hydrogenphosphate [cytoplasm]

250. L-methionine-R-sulfoxide diffusion extracellular to periplasm
   L-methionine-R-sulfoxide [extracellular] <-> L-methionine-R-sulfoxide [periplasm]

251. L-methionine R-oxide transport via ABC system, periplasmatic
   ATP [cytoplasm] + Water [cytoplasm] + L-methionine-R-sulfoxide [periplasm] -> ADP [cytoplasm] + proton [cytoplasm] + L-methionine-R-sulfoxide [cytoplasm] + hydrogenphosphate [cytoplasm]

252. L-Methionine Sulfoxide diffusion extracellular to periplasm
   L-Methionine Sulfoxide [extracellular] <-> L-Methionine Sulfoxide [periplasm]

253. L-methionine S-oxide transport via ABC system, periplasmatic
   ATP [cytoplasm] + Water [cytoplasm] + L-Methionine Sulfoxide [periplasm] -> ADP [cytoplasm] + proton [cytoplasm] + L-Methionine Sulfoxide [cytoplasm] + hydrogenphosphate [cytoplasm]

254. D-Methionine diffusion extracellular to periplasm
   D-Methionine [extracellular] <-> D-Methionine [periplasm]

255. D-methionine transport via ABC system, periplasmatic
   ATP [cytoplasm] + Water [cytoplasm] + D-Methionine [periplasm] -> ADP [cytoplasm] + proton [cytoplasm] + D-Methionine [cytoplasm] + hydrogenphosphate [cytoplasm]

256. L-methionine diffusion extracellular to periplasm
   L-methionine [extracellular] <-> L-methionine [periplasm]

257. L-methionine transport via ABC system, periplasmatic
   ATP [cytoplasm] + Water [cytoplasm] + L-methionine [periplasm] -> ADP [cytoplasm] + proton [cytoplasm] + L-methionine [cytoplasm] + hydrogenphosphate [cytoplasm]

258. magnesium diffusion extracellular to periplasm
   magnesium [extracellular] <-> magnesium [periplasm]

259. magnesium transport via ABC system, periplasmatic
   ATP [cytoplasm] + Water [cytoplasm] + magnesium [periplasm] -> ADP [cytoplasm] + proton [cytoplasm] + magnesium [cytoplasm] + hydrogenphosphate [cytoplasm]

260. magnesium transport in/out via permease (no H+), periplasmatic
   magnesium [cytoplasm] <-> magnesium [periplasm]

261. Mn2+ diffusion extracellular to periplasm
   Mn2+ [extracellular] <-> Mn2+ [periplasm]

262. manganese transport via ABC system, periplasmatic
   ATP [cytoplasm] + Water [cytoplasm] + Mn2+ [periplasm] -> ADP [cytoplasm] + proton [cytoplasm] + Mn2+ [cytoplasm] + hydrogenphosphate [cytoplasm]

263. manganese transport in via proton symport, periplasmatic
   proton [periplasm] + Mn2+ [periplasm] -> proton [cytoplasm] + Mn2+ [cytoplasm]

264. D-Mannitol diffusion extracellular to periplasm
   D-Mannitol [extracellular] <-> D-Mannitol [periplasm]

265. mannitol transport via PEP:Pyr PTS, periplasmatic
   D-Mannitol [periplasm] + Phosphoenolpyruvate [cytoplasm] -> D-Mannitol 1-phosphate [cytoplasm] + Pyruvate [cytoplasm]

266. 3-(n-Morpholino)Propanesulfonic Acid diffusion extracellular to periplasm
   3-(n-Morpholino)Propanesulfonic Acid [extracellular] <-> 3-(n-Morpholino)Propanesulfonic Acid [periplasm]

267. MOPS transport via ABC system, periplasmatic
   ATP [cytoplasm] + Water [cytoplasm] + 3-(n-Morpholino)Propanesulfonic Acid [periplasm] -> ADP [cytoplasm] + proton [cytoplasm] + 3-(n-Morpholino)Propanesulfonic Acid [cytoplasm] + hydrogenphosphate [cytoplasm]

268. Menaquinone 7 diffusion extracellular to periplasm
   Menaquinone 7 [extracellular] <-> Menaquinone 7 [periplasm]

269. Menaquinone secretion (menaquinone 7), periplasmatic
   Menaquinone 7 [periplasm] -> Menaquinone 7 [cytoplasm]

270. methanesulfonate diffusion extracellular to periplasm
   methanesulfonate [extracellular] <-> methanesulfonate [periplasm]

271. methanesulfonate transport via ABC system (periplasm), periplasmatic
   ATP [cytoplasm] + Water [cytoplasm] + methanesulfonate [periplasm] -> ADP [cytoplasm] + proton [cytoplasm] + methanesulfonate [cytoplasm] + hydrogenphosphate [cytoplasm]

272. Sodium diffusion extracellular to periplasm
   Sodium [extracellular] <-> Sodium [periplasm]

273. Sodium Proton Antiporter (H:Na Is 1:1), periplasmatic
   proton [periplasm] + Sodium [cytoplasm] <-> proton [cytoplasm] + Sodium [periplasm]

274. Transport of Ammonium ion, periplasmatic
   Ammonium [periplasm] <-> Ammonium [cytoplasm]

275. Ammonium diffusion extracellular to periplasm
   Ammonium [extracellular] <-> Ammonium [periplasm]

276. NMN diffusion extracellular to periplasm
   NMN [extracellular] <-> NMN [periplasm]

277. NMN permease, periplasmatic
   NMN [periplasm] -> NMN [cytoplasm]

278. Nitrite diffusion extracellular to periplasm
   Nitrite [extracellular] <-> Nitrite [periplasm]

279. nitrite transport in via proton symport, reversible, periplasmatic
   proton [periplasm] + Nitrite [periplasm] <-> proton [cytoplasm] + Nitrite [cytoplasm]

280. Nitrate diffusion extracellular to periplasm
   Nitrate [extracellular] <-> Nitrate [periplasm]

281. nitrate transport in via proton symport, periplasmatic
   proton [periplasm] + Nitrate [periplasm] -> proton [cytoplasm] + Nitrate [cytoplasm]

282. O2 transport in via diffusion, periplasmatic
   O2 [periplasm] -> O2 [cytoplasm]

283. O2 diffusion extracellular to periplasm
   O2 [extracellular] <-> O2 [periplasm]

284. octadecanoate (n-C18:0) diffusion extracellular to periplasm
   octadecanoate (n-C18:0) [extracellular] <-> octadecanoate (n-C18:0) [periplasm]

285. Octadecanoate transport via proton symport, periplasmatic
   proton [periplasm] + octadecanoate (n-C18:0) [periplasm] -> proton [cytoplasm] + octadecanoate (n-C18:0) [cytoplasm]

286. Oxalate secretion by diffusion, periplasmatic
   oxalate(2-) [cytoplasm] -> oxalate(2-) [periplasm]

287. oxalate(2-) diffusion extracellular to periplasm
   oxalate(2-) [extracellular] <-> oxalate(2-) [periplasm]

288. Lead diffusion extracellular to periplasm
   Lead [extracellular] <-> Lead [periplasm]

289. Lead (Pb+2) ABC transporter, periplasmatic
   ATP [cytoplasm] + Water [cytoplasm] + Lead [cytoplasm] -> ADP [cytoplasm] + proton [cytoplasm] + Lead [periplasm] + hydrogenphosphate [cytoplasm]

290. Protoheme diffusion extracellular to periplasm
   Protoheme [extracellular] <-> Protoheme [periplasm]

291. Heme transport via ABC system, periplasmatic
   ATP [cytoplasm] + Water [cytoplasm] + Protoheme [periplasm] -> ADP [cytoplasm] + proton [cytoplasm] + Protoheme [cytoplasm] + hydrogenphosphate [cytoplasm]

292. L-phenylalanine diffusion extracellular to periplasm
   L-phenylalanine [extracellular] <-> L-phenylalanine [periplasm]

293. L-phenylalanine reversible transport via proton symport, periplasmatic
   proton [periplasm] + L-phenylalanine [periplasm] <-> proton [cytoplasm] + L-phenylalanine [cytoplasm]

294. phosphate transport via ABC system, periplasmatic
   ATP [cytoplasm] + Water [cytoplasm] + hydrogenphosphate [periplasm] -> ADP [cytoplasm] + proton [cytoplasm] + 2 hydrogenphosphate [cytoplasm]

295. PIt6b irreversible, periplasmatic
   proton [periplasm] + hydrogenphosphate [periplasm] -> proton [cytoplasm] + hydrogenphosphate [cytoplasm]

296. PIt7ir, periplasmatic
   3 Sodium [periplasm] + hydrogenphosphate [periplasm] -> 3 Sodium [cytoplasm] + hydrogenphosphate [cytoplasm]

297. hydrogenphosphate diffusion extracellular to periplasm
   hydrogenphosphate [extracellular] <-> hydrogenphosphate [periplasm]

298. (R)-Pantothenate diffusion extracellular to periplasm
   (R)-Pantothenate [extracellular] <-> (R)-Pantothenate [periplasm]

299. Pantothenate sodium symporter, periplasmatic
   Sodium [periplasm] + (R)-Pantothenate [periplasm] -> Sodium [cytoplasm] + (R)-Pantothenate [cytoplasm]

300. Diphosphate export via proton symport, periplasmatic
   proton [cytoplasm] + Diphosphate [cytoplasm] -> proton [periplasm] + Diphosphate [periplasm]

301. Diphosphate diffusion extracellular to periplasm
   Diphosphate [extracellular] <-> Diphosphate [periplasm]

302. Phenylpropanoate diffusion extracellular to periplasm
   Phenylpropanoate [extracellular] <-> Phenylpropanoate [periplasm]

303. 3-phenylpropionate transport via proton symport, reversible, periplasmatic
   proton [periplasm] + Phenylpropanoate [periplasm] <-> proton [cytoplasm] + Phenylpropanoate [cytoplasm]

304. L-proline diffusion extracellular to periplasm
   L-proline [extracellular] <-> L-proline [periplasm]

305. Transport of Proline via Pat4, periplasmatic
   L-proline [periplasm] <-> L-proline [cytoplasm]

306. L-proline transport via ABC system, periplasmatic
   ATP [cytoplasm] + Water [cytoplasm] + L-proline [periplasm] -> ADP [cytoplasm] + proton [cytoplasm] + hydrogenphosphate [cytoplasm] + L-proline [cytoplasm]

307. L proline transport in via proton symport, periplasmatic
   proton [periplasm] + L-proline [periplasm] -> proton [cytoplasm] + L-proline [cytoplasm]

308. Na+/Proline-L Symporter, periplasmatic
   Sodium [periplasm] + L-proline [periplasm] -> Sodium [cytoplasm] + L-proline [cytoplasm]

309. Putrescine diffusion extracellular to periplasm
   Putrescine [extracellular] <-> Putrescine [periplasm]

310. Putrescine-ABC transport, periplasmatic, EC 3.6.3.31
   ATP [cytoplasm] + Water [cytoplasm] + Putrescine [periplasm] -> ADP [cytoplasm] + proton [cytoplasm] + hydrogenphosphate [cytoplasm] + Putrescine [cytoplasm]

311. D-ribose diffusion extracellular to periplasm
   D-ribose [extracellular] <-> D-ribose [periplasm]

312. D-ribose transport via ABC system, periplasmatic, EC 3.6.3.17
   ATP [cytoplasm] + Water [cytoplasm] + D-ribose [periplasm] -> ADP [cytoplasm] + proton [cytoplasm] + hydrogenphosphate [cytoplasm] + D-ribose [cytoplasm]

313. D-ribose transport out via ABC system, periplasmatic
   ATP [cytoplasm] + Water [cytoplasm] + D-ribose [cytoplasm] -> ADP [cytoplasm] + proton [cytoplasm] + hydrogenphosphate [cytoplasm] + D-ribose [periplasm]

314. L-Rhamnose diffusion extracellular to periplasm
   L-Rhamnose [extracellular] <-> L-Rhamnose [periplasm]

315. L-rhamnose transport via proton symport, periplasmatic
   proton [periplasm] + L-Rhamnose [periplasm] <-> proton [cytoplasm] + L-Rhamnose [cytoplasm]

316. Salicin diffusion extracellular to periplasm
   Salicin [extracellular] <-> Salicin [periplasm]

317. salicin transport via PEP:Pyr PTS, periplasmatic
   Phosphoenolpyruvate [cytoplasm] + Salicin [periplasm] -> Pyruvate [cytoplasm] + Salicin 6-phosphate [cytoplasm]

318. D-glucitol diffusion extracellular to periplasm
   D-glucitol [extracellular] <-> D-glucitol [periplasm]

319. D sorbitol transport via PEPPyr PTS, periplasmatic
   Phosphoenolpyruvate [cytoplasm] + D-glucitol [periplasm] -> Pyruvate [cytoplasm] + D-Sorbitol 6-phosphate [cytoplasm]

320. D-serine diffusion extracellular to periplasm
   D-serine [extracellular] <-> D-serine [periplasm]

321. d_Serine transport via proton symport, periplasmatic
   proton [periplasm] + D-serine [periplasm] <-> proton [cytoplasm] + D-serine [cytoplasm]

322. L-serine diffusion extracellular to periplasm
   L-serine [extracellular] <-> L-serine [periplasm]

323. L-serine reversible transport via proton symport, periplasmatic
   proton [periplasm] + L-serine [periplasm] <-> proton [cytoplasm] + L-serine [cytoplasm]

324. Siroheme diffusion extracellular to periplasm
   Siroheme [extracellular] <-> Siroheme [periplasm]

325. Siroheme transport via ABC system, periplasmatic
   ATP [cytoplasm] + Water [cytoplasm] + Siroheme [periplasm] -> ADP [cytoplasm] + proton [cytoplasm] + hydrogenphosphate [cytoplasm] + Siroheme [cytoplasm]

326. sulfate diffusion extracellular to periplasm
   sulfate [extracellular] <-> sulfate [periplasm]

327. sulfate transport in via proton symport, periplasmatic
   proton [periplasm] + sulfate [periplasm] <-> proton [cytoplasm] + sulfate [cytoplasm]

328. sulfate transport via ABC system, periplasmatic, EC 3.6.3.25
   ATP [cytoplasm] + Water [cytoplasm] + sulfate [periplasm] -> ADP [cytoplasm] + proton [cytoplasm] + hydrogenphosphate [cytoplasm] + sulfate [cytoplasm]

329. Spermidine diffusion extracellular to periplasm
   Spermidine [extracellular] <-> Spermidine [periplasm]

330. spermidine transport via ABC system, periplasmatic, EC 3.6.3.31
   ATP [cytoplasm] + Water [cytoplasm] + Spermidine [periplasm] -> ADP [cytoplasm] + proton [cytoplasm] + hydrogenphosphate [cytoplasm] + Spermidine [cytoplasm]

331. Succinate diffusion extracellular to periplasm
   Succinate [extracellular] <-> Succinate [periplasm]

332. succinate transport via proton symport (2 H), periplasmatic
   2 proton [periplasm] + Succinate [periplasm] -> 2 proton [cytoplasm] + Succinate [cytoplasm]

333. succinate transport via proton symport, periplasmatic
   proton [periplasm] + Succinate [periplasm] <-> proton [cytoplasm] + Succinate [cytoplasm]

334. Succintate transport via proton symport (3 H), periplasmatic
   3 proton [periplasm] + Succinate [periplasm] -> 3 proton [cytoplasm] + Succinate [cytoplasm]

335. Sucrose diffusion extracellular to periplasm
   Sucrose [extracellular] <-> Sucrose [periplasm]

336. sucrose transport via PEP:Pyr PTS, periplasmatic
   Phosphoenolpyruvate [cytoplasm] + Sucrose [periplasm] -> Pyruvate [cytoplasm] + Sucrose 6-phosphate [cytoplasm]

337. sulfoacetate diffusion extracellular to periplasm
   sulfoacetate [extracellular] <-> sulfoacetate [periplasm]

338. sulfoacetate transport via ABC system, periplasmatic
   ATP [cytoplasm] + Water [cytoplasm] + sulfoacetate [periplasm] -> ADP [cytoplasm] + proton [cytoplasm] + hydrogenphosphate [cytoplasm] + sulfoacetate [cytoplasm]

339. Taurine diffusion extracellular to periplasm
   Taurine [extracellular] <-> Taurine [periplasm]

340. taurine transport via ABC system, periplasmatic, EC 3.6.3.36
   ATP [cytoplasm] + Water [cytoplasm] + Taurine [periplasm] -> ADP [cytoplasm] + proton [cytoplasm] + hydrogenphosphate [cytoplasm] + Taurine [cytoplasm]

341. Thiamin diffusion extracellular to periplasm
   Thiamin [extracellular] <-> Thiamin [periplasm]

342. thiamine transport via ABC system, periplasmatic
   ATP [cytoplasm] + Water [cytoplasm] + Thiamin [periplasm] -> ADP [cytoplasm] + proton [cytoplasm] + hydrogenphosphate [cytoplasm] + Thiamin [cytoplasm]

343. Thiamine Transport in via Proton Antiport, periplasmatic
   proton [cytoplasm] + Thiamin [periplasm] <-> proton [periplasm] + Thiamin [cytoplasm]

344. Thymidine diffusion extracellular to periplasm
   Thymidine [extracellular] <-> Thymidine [periplasm]

345. Thymidine Transport in via Proton Symport Reversible, periplasmatic
   proton [periplasm] + Thymidine [periplasm] <-> proton [cytoplasm] + Thymidine [cytoplasm]

346. Trehalose diffusion extracellular to periplasm
   Trehalose [extracellular] <-> Trehalose [periplasm]

347. trehalose transport via PEP:Pyr PTS, periplasmatic, EC 2.7.1.69
   Phosphoenolpyruvate [cytoplasm] + Trehalose [periplasm] -> Pyruvate [cytoplasm] + alpha,alpha-Trehalose 6-phosphate [cytoplasm]

348. L-tryptophan diffusion extracellular to periplasm
   L-tryptophan [extracellular] <-> L-tryptophan [periplasm]

349. L-tryptophan reversible transport via proton symport, periplasmatic
   proton [periplasm] + L-tryptophan [periplasm] <-> proton [cytoplasm] + L-tryptophan [cytoplasm]

350. thiosulfate(2-) diffusion extracellular to periplasm
   thiosulfate(2-) [extracellular] <-> thiosulfate(2-) [periplasm]

351. thiosulfate transport via ABC system, periplasmatic, EC 3.6.3.25
   ATP [cytoplasm] + Water [cytoplasm] + thiosulfate(2-) [periplasm] -> ADP [cytoplasm] + proton [cytoplasm] + hydrogenphosphate [cytoplasm] + thiosulfate(2-) [cytoplasm]

352. tetradecanoate (n-C14:0) diffusion extracellular to periplasm
   tetradecanoate (n-C14:0) [extracellular] <-> tetradecanoate (n-C14:0) [periplasm]

353. Tetradecanoate transport via proton symport, periplasmatic
   proton [periplasm] + tetradecanoate (n-C14:0) [periplasm] -> proton [cytoplasm] + tetradecanoate (n-C14:0) [cytoplasm]

354. L-tyrosine diffusion extracellular to periplasm
   L-tyrosine [extracellular] <-> L-tyrosine [periplasm]

355. L-tyrosine reversible transport via proton symport, periplasmatic
   proton [periplasm] + L-tyrosine [periplasm] <-> proton [cytoplasm] + L-tyrosine [cytoplasm]

356. uracil diffusion extracellular to periplasm
   uracil [extracellular] <-> uracil [periplasm]

357. uracil transport in via proton symport, periplasmatic
   proton [periplasm] + uracil [periplasm] -> proton [cytoplasm] + uracil [cytoplasm]

358. Uridine diffusion extracellular to periplasm
   Uridine [extracellular] <-> Uridine [periplasm]

359. Uridine Transport in via Proton Symport Reversible, periplasmatic
   proton [periplasm] + Uridine [periplasm] <-> proton [cytoplasm] + Uridine [cytoplasm]

360. L-valine diffusion extracellular to periplasm
   L-valine [extracellular] <-> L-valine [periplasm]

361. L-valine transport via ABC system, periplasmatic
   ATP [cytoplasm] + Water [cytoplasm] + L-valine [periplasm] -> ADP [cytoplasm] + proton [cytoplasm] + hydrogenphosphate [cytoplasm] + L-valine [cytoplasm]

362. L-valine reversible transport via proton symport, periplasmatic
   proton [periplasm] + L-valine [periplasm] <-> proton [cytoplasm] + L-valine [cytoplasm]

363. Xanthine diffusion extracellular to periplasm
   Xanthine [extracellular] <-> Xanthine [periplasm]

364. xanthine transport in via proton symport, periplasmatic
   proton [periplasm] + Xanthine [periplasm] -> proton [cytoplasm] + Xanthine [cytoplasm]

365. aldehydo-D-xylose diffusion extracellular to periplasm
   aldehydo-D-xylose [extracellular] <-> aldehydo-D-xylose [periplasm]

366. D-xylose transport via ABC system, periplasmatic
   ATP [cytoplasm] + Water [cytoplasm] + aldehydo-D-xylose [periplasm] -> ADP [cytoplasm] + proton [cytoplasm] + hydrogenphosphate [cytoplasm] + aldehydo-D-xylose [cytoplasm]

367. D-Xylose Reversible Transport, periplasmatic
   aldehydo-D-xylose [periplasm] <-> aldehydo-D-xylose [cytoplasm]

368. Zinc diffusion extracellular to periplasm
   Zinc [extracellular] <-> Zinc [periplasm]

369. zinc transport via ABC system, periplasmatic, EC 3.6.3.5
   ATP [cytoplasm] + Water [cytoplasm] + Zinc [periplasm] -> ADP [cytoplasm] + proton [cytoplasm] + hydrogenphosphate [cytoplasm] + Zinc [cytoplasm]